Organism: Deinococcus arboris. Proteins placed by automatic annotation (unreviewed entries).

Sub-pathway: thiamine phosphate from 4-amino-2-methyl-5-diphosphomethylpyrimidine and 4-methyl-5-(2-phosphoethyl)-thiazole
Step 1 of 1: thiamine phosphate synthase (EC 2.5.1.3). Genes: thiE (GO986_06655, A0A7C9M104)
  2-(2-carboxy-4-methylthiazol-5-yl)ethyl phosphate + 4-amino-2-methyl-5-(diphosphooxymethyl)pyrimidine + 2 H(+) = thiamine phosphate + CO2 + diphosphate [RHEA:47848]
  2-[(2R,5Z)-2-carboxy-4-methylthiazol-5(2H)-ylidene]ethyl phosphate + 4-amino-2-methyl-5-(diphosphooxymethyl)pyrimidine + 2 H(+) = thiamine phosphate + CO2 + diphosphate [RHEA:47844]
  4-methyl-5-(2-phosphooxyethyl)-thiazole + 4-amino-2-methyl-5-(diphosphooxymethyl)pyrimidine + H(+) = thiamine phosphate + diphosphate [RHEA:22328]

Not placed at a step:
Member: phosphomethylpyrimidine synthase (EC 4.1.99.17). Genes: thiC (GO986_06660, A0A7C9M7Q4)
  5-amino-1-(5-phospho-beta-D-ribosyl)imidazole + S-adenosyl-L-methionine = 4-amino-2-methyl-5-(phosphooxymethyl)pyrimidine + CO + 5'-deoxyadenosine + formate + L-methionine + 3 H(+) [RHEA:24840]
Member: thiazole synthase (EC 2.8.1.10). Genes: thiG (GO986_06645, A0A7C9LT76)
  [ThiS sulfur-carrier protein]-C-terminal-Gly-aminoethanethioate + 2-iminoacetate + 1-deoxy-D-xylulose 5-phosphate = [ThiS sulfur-carrier protein]-C-terminal Gly-Gly + 2-[(2R,5Z)-2-carboxy-4-methylthiazol-5(2H)-ylidene]ethyl phosphate + 2 H2O + H(+) [RHEA:26297]

Pathway: thiamine diphosphate biosynthesis (cofactor biosynthesis) in Deinococcus arboris.
